One subsystem of AGORA2 Bacteroides sp 1 1 6, a genome-scale metabolic model of Bacteroides sp 1 1 6, version 2.01: 7 reactions.

- chondroitin sulfate A (GalNAc4S-GlcA) proteoglycan + 2 H2O → 2 Dimer GalNAc4S-GlcA + Not degradable product CSABCPASE_A/B, Gal4S-Gal-Xyl-L-Ser-protein in the periplasm. Chondroitin sulfate lyase ABC, CS_A, periplasmatic, no gene assigned.
- Dimer GalNAc4S-GlcA + H2O → Dimer GalNAc-GlcA + H+ + sulfate in the periplasm. chondro-4-sulfatase, periplasmatic, no gene assigned.
- Dimer GalNAc-GlcA + H2O → N-acetyl-D-galactosamine + D-glucuronate in the periplasm. beta-glucuronidase/ chondroitinase, periplasmatic, no gene assigned.
- chondroitin sulfate B / dermatan sulfate (IdoA2S-GalNAc4S) proteoglycan + 2 H2O → Dimer GalNAc4S-GlcA + Not degradable product CSABCPASE_A/B, Gal4S-Gal-Xyl-L-Ser-protein + Dimer GalNAc4S-IdoA2S in the periplasm. Chondroitin sulfate lyase ABC, CS_B, periplasmatic, no gene assigned.
- Dimer GalNAc4S-IdoA2S + H2O → Dimer GalNAc-IdoA2S + H+ + sulfate in the periplasm. chondro-4-sulfatase, periplasmatic, no gene assigned.
- chondroitin sulfate C (GalNAc6S-GlcA) proteoglycan + 2 H2O → 2 Dimer GalNAc6S-GlcA + Not degradable product CSABCPASE_C, Gal6S-Gal-Xyl-L-Ser-protein in the periplasm. Chondroitin sulfate lyase ABC, CS_C, periplasmatic, no gene assigned.
- Dimer GalNAc6S-GlcA + H2O → Dimer GalNAc-GlcA + H+ + sulfate in the periplasm. chondro-6-sulfatase, periplasmatic, no gene assigned.

Subsystem: Chondroitin sulfate degradation